Organism: Nocardioides albidus. Proteins placed by automatic annotation (unreviewed entries).

Sub-pathway: 2-amino-4-hydroxy-6-hydroxymethyl-7,8-dihydropteridine diphosphate from 7,8-dihydroneopterin triphosphate
Step 3 of 4: dihydroneopterin aldolase (EC 4.1.2.25). Genes: folB (FHP29_18920, A0A5C4VK48)
  7,8-dihydroneopterin = 6-hydroxymethyl-7,8-dihydropterin + glycolaldehyde [RHEA:10540]
Step 4 of 4: 2-amino-4-hydroxy-6-hydroxymethyldihydropteridine diphosphokinase (EC 2.7.6.3). Genes: folK (FHP29_18925, A0A5C4VK18)
  6-hydroxymethyl-7,8-dihydropterin + ATP = (7,8-dihydropterin-6-yl)methyl diphosphate + AMP + H(+) [RHEA:11412]

Sub-pathway: 5,6,7,8-tetrahydrofolate from 7,8-dihydrofolate
Step 1 of 1: dihydrofolate reductase (EC 1.5.1.3). Genes: FHP29_10975 (A0A5C4VU51)
  (6S)-5,6,7,8-tetrahydrofolate + NADP(+) = 7,8-dihydrofolate + NADPH + H(+) [RHEA:15009]

Pathway: tetrahydrofolate biosynthesis (cofactor biosynthesis) in Nocardioides albidus.
